Lipoprotein biosynthesis (signal peptide cleavage) in Novimethylophilus kurashikiensis

Class: Protein modification. Proteins placed by automatic annotation (unreviewed entries).

Other members. Genes: lspA (NMK_1715, A0A2R5F7Y8)
